Peroxisome - Ferroplasma acidarmanus
KEGG pathway fac04146
Organism: Ferroplasma acidarmanus (Prokaryotes > Archaea > Thermoplasmatota > Ferroplasma)
Derived from the reference map by orthology, which does not show that the pathway is active here.
Class: Cellular Processes > Transport and catabolism

Peroxisomes are essential organelles that play a key role in redox signalling and lipid homeostasis. They contribute to many crucial metabolic processes such as fatty acid oxidation, biosynthesis of ether lipids and free radical detoxification. The biogenesis of peroxisomes starts with the early peroxins PEX3, PEX16 and PEX19 and proceeds via several steps. The import of membrane proteins into peroxisomes needs PEX19 for recognition, targeting and insertion via docking at PEX3. Matrix proteins in the cytosol are recognized by peroxisomal targeting signals (PTS) and transported to the docking complex at the peroxisomal membrane. Peroxisomes' deficiencies lead to severe and often fatal inherited peroxisomal disorders (PD). PDs are usually classified in two groups. The first group is disorders of peroxisome biogenesis which include Zellweger syndrome, and the second group is single peroxisomal enzyme deficiencies.

## Genes
* FACI_IFERC01G0075: Acyl-CoA synthetase [K01897; EC 6.2.1.3]
* FACI_IFERC01G0250: hypothetical protein [K01897; EC 6.2.1.3]
* FACI_IFERC01G1036: AMP-binding enzyme [K01897; EC 6.2.1.3]
* FACI_IFERC01G1724: hypothetical protein [K01897; EC 6.2.1.3]
* FACI_IFERC01G0368: hypothetical protein [K00031; EC 1.1.1.42]
* FACI_IFERC01G0736: isocitrate dehydrogenase [K00031; EC 1.1.1.42]
* FACI_IFERC01G0925: hypothetical protein [K04564; EC 1.15.1.1]
